A KEGG organism pathway
Organism: Spongiibacter sp. IMCC21906 (Prokaryotes > Bacteria > other Gammaproteobacteria > Spongiibacter)
Derived from the reference map by orthology, which does not show that the pathway is active here.

Reactions
  L-Methionine => S-Adenosyl-L-methionine. Orthophosphate + Diphosphate + S-Adenosyl-L-methionine <=> ATP + L-Methionine + H2O (R00177, EC 2.5.1.6). Catalysed by S-adenosylmethionine synthetase: IMCC21906_00762.
  3-Dehydroshikimate => 3,5-Dehydroshikimate. 3-Dehydroshikimate + NADP+ <=> 3,5-Dehydroshikimate + NADPH + H+ (R12885, EC 1.1.1.25). Catalysed by shikimate dehydrogenase: IMCC21906_00449.

Compounds on the reference map, across all species
S-Adenosyl-L-methionine; Acetyl-CoA; Oxaloacetate; L-Aspartate; L-Methionine; Phosphoenolpyruvate; L-Tryptophan; L-Phenylalanine; L-Tyrosine; Malonyl-CoA; Anthranilate; Agmatine; p-Coumaroyl-CoA; Chorismate; Prephenate; Caffeoyl-CoA; Geranylgeranyl diphosphate; Feruloyl-CoA; trans-Cinnamate; trans,trans-Farnesyl diphosphate; Indole; Shikimate; Coniferyl alcohol; Squalene; Bergaptol; Xanthotoxol; (S)-2,3-Epoxysqualene; 1-O-Galloyl-beta-D-glucose; 3-(2-Hydroxyphenyl)propanoate; Gallate; Scopolin; Bergapten; Scopoletin; trans-2-Hydroxycinnamate; Xanthotoxin; Isopimpinellin; Dihydrocoumarin; 3-Dehydroshikimate; 5-Hydroxyxanthotoxin; Indoleglycerol phosphate; p-Coumaroylagmatine; Pentagalloylglucose; DIMBOA-glucoside; trans-beta-D-Glucosyl-2-hydroxycinnamate; Nicotianamine; (+)-Pinoresinol; cis-2-Hydroxycinnamate; cis-beta-D-Glucosyl-2-hydroxycinnamate; Coumarin; Zeaxanthin; Dronabinol; Cannabidiol; Gramine; Hordatine A; Hordatine B; Crocetin; Crocin; beta-Amyrin; Echinocystic acid; Ginsenoside Rg1; Quillaic acid; Angelicin; Esculetin; Fraxetin; Marmesin; Psoralen; Scoparone; Umbelliferone; Deoxypodophyllotoxin; Dihydroanhydropodorhizol; Lariciresinol; Matairesinol; Cannabidiolic acid; Podophyllotoxin; 3-Hydroxyindolin-2-one; Indolin-2-one; 2'-Deoxymugineic acid; 3''-Deamino-3''-oxonicotianamine; Mugineic acid; 3-Epihydroxymugineic acid; 3-Epihydroxy-2'-deoxymugineic acid; HBOA; DIBOA; DIBOA-glucoside; Picrocrocin; Safranal; Oleanolic acid; trans-Crocetin (beta-D-glucosyl) (beta-D-gentibiosyl) ester; TRIBOA-glucoside; Isoscopoletin; Osthenol; Demethylsuberosin; Secoisolariciresinol; Feruloylagmatine; (+)-Columbianetin; Crocetin dialdehyde; (3S)-3-Hydroxycyclocitral; Dammarenediol-II; beta-D-Glucosyl crocetin; Bis(beta-D-glucosyl) crocetin; beta-D-Gentiobiosyl crocetin; Cannabigerolate; 3,5,7-Trioxododecanoyl-CoA; 2,4-Dihydroxy-6-pentylbenzoate; (-)-Lariciresinol; (-)-Pinoresinol; (+)-Secoisolariciresinol; Ginsenoside Rb1; Protopanaxadiol; Protopanaxatriol; Ginsenoside Rd; Ginsenoside Rg3; Ginsenoside F2; Ginsenoside F1; beta-Citraurin; Bursehernin; (-)-5'-Demethylyatein; Pluviatolide; 6-Hydroxyferuloyl-CoA; 3-(Aminomethyl)indole; (1H-Indol-3-yl)-N-methylmethanamine; Delta9-Tetrahydrocannabinolate; Sideretin; 2,4-Dihydroxycinnamoyl-CoA; Ginsenoside C-K; (20S)-Ginsenoside Rh2; Ginsenoside Rh1; Bergamottin; Epoxybergamottin; 6',7'-Dihydroxybergamottin; 3,5-Dehydroshikimate; 5,8-Dihydroxypsoralen; 8-Hydroxybergapten; 6,7,8-Trihydroxycoumarin; Quillaic acid 3-O-beta-D-glucuronide; Quillaic acid 3-O-beta-D-galactosyl-1,2-beta-D-glucuronide; Quillaic acid 3-O-beta-D-xylosyl-1,3-(beta-D-galactosyl-1,2)-beta-D-glucuronide; Quillaic acid 3-O-alpha-L-rhamnosyl-1,3-(beta-D-galactosyl-1,2)-beta-D-glucuronide; Quillaic acid 3-O-beta-D-xylosyl-1,3-(beta-D-galactosyl-1,2)-beta-D-glucuronide-28-O-beta-D-fucoside; Quillaic acid 3-O-alpha-L-rhamnosyl-1,3-(beta-D-galactosyl-1,2)-beta-D-glucuronide-28-O-beta-D-fucoside; Quillaic acid 3-O-beta-D-xylosyl-1,3-(beta-D-galactosyl-1,2)-beta-D-glucuronide-28-O-alpha-L-rhamnosyl-1,2-beta-D-fucoside; Quillaic acid 3-O-alpha-L-rhamnosyl-1,3-(beta-D-galactosyl-1,2)-beta-D-glucuronide-28-O-alpha-L-rhamnosyl-1,2-beta-D-fucoside; Quillaic acid 3-O-beta-D-xylosyl-1,3-(beta-D-galactosyl-1,2)-beta-D-glucuronide-28-O-beta-D-xylosyl-1,4-alpha-L-rhamnosyl-1,2-beta-D-fucoside; Quillaic acid 3-O-alpha-L-rhamnosyl-1,3-(beta-D-galactosyl-1,2)-beta-D-glucuronide-28-O-beta-D-xylosyl-1,4-alpha-L-rhamnosyl-1,2-beta-D-fucoside; Quillaic acid 3-O-beta-D-xylosyl-1,3-(beta-D-galactosyl-1,2)-beta-D-glucuronide-28-O-beta-D-xylosyl-1,3-beta-D-xylosyl-1,4-alpha-L-rhamnosyl-1,2-beta-D-fucoside; Quillaic acid 3-O-alpha-L-rhamnosyl-1,3-(beta-D-galactosyl-1,2)-beta-D-glucuronide-28-O-beta-D-xylosyl-1,3-beta-D-xylosyl-1,4-alpha-L-rhamnosyl-1,2-beta-D-fucoside; Quillaic acid 3-O-beta-D-xylosyl-1,3-(beta-D-galactosyl-1,2)-beta-D-glucuronide-28-O-beta-D-apiosyl-1,3-beta-D-xylosyl-1,4-alpha-L-rhamnosyl-1,2-beta-D-fucoside; Quillaic acid 3-O-alpha-L-rhamnosyl-1,3-(beta-D-galactosyl-1,2)-beta-D-glucuronide-28-O-beta-D-apiosyl-1,3-beta-D-xylosyl-1,4-alpha-L-rhamnosyl-1,2-beta-D-fucoside; Quillaic acid 3-O-beta-D-xylosyl-1,3-(beta-D-galactosyl-1,2)-beta-D-glucuronide 28-O-beta-D-apiosyl-1,3-beta-D-xylosyl-1,4-(beta-D-glucosyl-1,3)-alpha-L-rhamnosyl-1,2-(alpha-L-rhamnosyl-1,3)-4-O-acetyl-beta-D-fucoside

The pathway described above: Biosynthesis of various plant secondary metabolites - Spongiibacter sp. IMCC21906
KEGG pathway spoi00999
Class: Metabolism > Biosynthesis of other secondary metabolites

Related pathways
  Glycolysis / Gluconeogenesis; Citrate cycle (TCA cycle); Cysteine and methionine metabolism; Phenylalanine, tyrosine and tryptophan biosynthesis; Terpenoid backbone biosynthesis
